EMBL GEMs Comamonas serinivorans DSM 26136: Tyrosine, Tryptophan, and Phenylalanine Metabolism
Organism: Comamonas serinivorans DSM 26136
20 reactions and 26 genes.
The model file names no subsystems; reactions are grouped by the subsystem or pathway that their identifiers have in BiGG, VMH, KEGG or MetaCyc, so a group may be only a fragment of its pathway.

- D-Erythrose 4-phosphate + H2O + Phosphoenolpyruvate -> 2-Dehydro-3-deoxy-D-arabino-heptonate 7-phosphate + Phosphate in the cytosol. 3-deoxy-D-arabino-heptulosonate 7-phosphate synthetase (EC 2.5.1.54), encoded by WP_087277151.1.
- 2-Dehydro-3-deoxy-D-arabino-heptonate 7-phosphate -> 3-Dehydroquinate + Phosphate in the cytosol. 3-dehydroquinate synthase (EC 4.2.3.4), encoded by WP_087282698.1.
- 3-Dehydroquinate -> 3-Dehydroshikimate + H2O in the cytosol. 3-dehydroquinate dehydratase, irreversible (EC 4.2.1.10), encoded by WP_087278621.1.
- 3-Dehydroshikimate + H+ + Nicotinamide adenine dinucleotide phosphate - reduced <-> Nicotinamide adenine dinucleotide phosphate + Shikimate in the cytosol. Shikimate dehydrogenase (EC 1.1.1.282), encoded by WP_087277106.1.
- ATP + Shikimate -> ADP + H+ + Shikimate 5-phosphate in the cytosol. Shikimate kinase (EC 2.7.1.71), encoded by WP_087282700.1.
- Phosphoenolpyruvate + Shikimate 5-phosphate <-> 5-O-(1-Carboxyvinyl)-3-phosphoshikimate + Phosphate in the cytosol. 3-phosphoshikimate 1-carboxyvinyltransferase (EC 2.5.1.19), encoded by WP_087283070.1 or WP_087283073.1.
- 5-O-(1-Carboxyvinyl)-3-phosphoshikimate -> Chorismate + Phosphate in the cytosol. Chorismate synthase (EC 4.2.3.5), encoded by WP_087280066.1.
- Chorismate + L-Glutamine -> Anthranilate + L-Glutamate + H+ + Pyruvate in the cytosol. Anthranilate synthase (EC 4.1.3.27), encoded by WP_087276909.1 and WP_087276912.1.
- Anthranilate + 5-Phospho-alpha-D-ribose 1-diphosphate -> Diphosphate + N-(5-Phospho-D-ribosyl)anthranilate in the cytosol. Anthranilate phosphoribosyltransferase (EC 2.4.2.18), encoded by WP_087276918.1 or WP_087281005.1.
- N-(5-Phospho-D-ribosyl)anthranilate -> 1-(2-Carboxyphenylamino)-1-deoxy-D-ribulose 5-phosphate in the cytosol. Phosphoribosylanthranilate isomerase (irreversible) (EC 5.3.1.24), encoded by WP_087282124.1.
- 1-(2-Carboxyphenylamino)-1-deoxy-D-ribulose 5-phosphate + H+ -> C'-(3-Indolyl)-glycerol 3-phosphate + CO2 + H2O in the cytosol. Indole-3-glycerol-phosphate synthase (EC 4.1.1.48), encoded by WP_087283755.1.
- C'-(3-Indolyl)-glycerol 3-phosphate + L-Serine -> Glyceraldehyde 3-phosphate + H2O + L-Tryptophan in the cytosol. Tryptophan synthase (indoleglycerol phosphate) (EC 4.2.1.20), encoded by WP_087282126.1 and WP_087282128.1.
- C'-(3-Indolyl)-glycerol 3-phosphate -> Glyceraldehyde 3-phosphate + Indole in the cytosol. Tryptophan synthase (indoleglycerol phosphate) (EC 4.2.1.20), encoded by WP_087277544.1 or WP_087282128.1.
- Indole + L-Serine -> H2O + L-Tryptophan in the cytosol. Tryptophan synthase (indole) (EC 4.2.1.20), encoded by WP_087278897.1 or WP_087282126.1.
- 2-Oxoglutarate + L-Phenylalanine <-> L-Glutamate + Phenylpyruvate in the cytosol. Phenylalanine transaminase (EC 2.6.1.9), encoded by WP_087277288.1 or WP_087277531.1 or WP_087279065.1 or WP_087279309.1 or WP_087281515.1 or WP_087283659.1 or WP_087284100.1.
- 2-Oxoglutarate + L-Tyrosine <-> 3-(4-Hydroxyphenyl)pyruvate + L-Glutamate in the cytosol. Tyrosine transaminase (EC 2.6.1.1, 2.6.1.5, 2.6.1.57), encoded by WP_087279065.1 or WP_087279309.1 or WP_087281515.1 or WP_087284100.1.
- Chorismate -> Prephenate in the cytosol. Chorismate mutase (EC 5.4.99.5), encoded by WP_087283068.1.
- Nicotinamide adenine dinucleotide + Prephenate -> 3-(4-Hydroxyphenyl)pyruvate + CO2 + Nicotinamide adenine dinucleotide - reduced in the cytosol. Prephenate dehydrogenase (EC 1.3.1.12), encoded by WP_087283070.1.
- H+ + Prephenate -> CO2 + H2O + Phenylpyruvate in the cytosol. Prephenate dehydratase (EC 4.2.1.91), encoded by WP_087283068.1.
- H+ + Indolepyruvate <-> CO2 + Indole 3 acetaldehyde in the cytosol. Indole 3 pyruvate decarboxylase (EC 4.1.1.74), no gene assigned.

Genes: WP_087276918.1, WP_087281005.1, WP_087276909.1, WP_087276912.1, WP_087283068.1, WP_087280066.1, WP_087277151.1, WP_087282698.1, WP_087278621.1, WP_087283755.1, WP_087277288.1, WP_087277531.1, WP_087279065.1, WP_087279309.1, WP_087281515.1, WP_087283659.1, WP_087284100.1, WP_087283070.1, WP_087282124.1, WP_087283073.1, WP_087277106.1, WP_087282700.1, WP_087282126.1, WP_087282128.1, WP_087278897.1, WP_087277544.1